A KEGG organism pathway
Organism: Pseudomonas frederiksbergensis (Prokaryotes > Bacteria > other Gammaproteobacteria > Pseudomonas)
Derived from the reference map by orthology, which does not show that the pathway is active here.

## Reaction sequence 1
1. Nitrate <=> Nitrite. Nitrite + Acceptor + H2O <=> Nitrate + Reduced acceptor (R00798, EC 1.7.99.-). Catalysed by nitrate reductase / nitrite oxidoreductase, alpha subunit: PFAS1_25030; nitrate reductase / nitrite oxidoreductase, beta subunit: PFAS1_25035; assimilatory nitrate reductase catalytic subunit: PFAS1_20610; nitrate reductase gamma subunit: PFAS1_25045; nitrate reductase (cytochrome): PFAS1_00915; nitrate reductase (cytochrome), electron transfer subunit: PFAS1_00920.
* Alternative to step 1: Nitrate => Nitrite. 2 Ferrocytochrome + Nitrate <=> 2 Ferricytochrome + Nitrite + H2O (R03071, EC 1.9.6.1). Catalysed by nitrate reductase (cytochrome): PFAS1_00915.
2. Nitrite => Nitric oxide. Nitric oxide + H2O + Ferricytochrome c <=> Nitrite + Ferrocytochrome c + H+ (R00783, EC 1.7.2.1). Catalysed by nitrite reductase (NO-forming) / hydroxylamine reductase: PFAS1_27715. Alternatively: Nitric oxide + H2O + Oxidized azurin <=> Nitrite + Reduced azurin + H+ (R00785, EC 1.7.2.1). Catalysed by nitrite reductase (NO-forming) / hydroxylamine reductase: PFAS1_27715.
3. Nitric oxide => Nitrous oxide. 2 Nitric oxide + 2 Ferrocytochrome c + 2 H+ <=> Nitrous oxide + 2 Ferricytochrome c + H2O (R00294, EC 1.7.2.5). Catalysed by nitric oxide reductase subunit C: PFAS1_27695; nitric oxide reductase subunit B: PFAS1_27690.
4. Nitrous oxide => Nitrogen. Nitrogen + 2 Ferricytochrome c + H2O <=> Nitrous oxide + 2 Ferrocytochrome c + 2 H+ (R02804, EC 1.7.2.4). Catalysed by nitrous-oxide reductase: PFAS1_27435.

## Reaction sequence 2
1. Nitrate => Nitrite. Reaction R00798 (PFAS1_25030, PFAS1_25035, PFAS1_20610, PFAS1_25045, PFAS1_00915, PFAS1_00920), as in step 1 of reaction sequence 1. Alternatively: Nitrate + Hydroquinone <=> Nitrite + Quinone + H2O (R09497, EC 1.7.5.1). Catalysed by nitrate reductase / nitrite oxidoreductase, alpha subunit: PFAS1_25030; nitrate reductase / nitrite oxidoreductase, beta subunit: PFAS1_25035; nitrate reductase gamma subunit: PFAS1_25045. Alternatively: Reaction R03071 (PFAS1_00915), as in the alternative to step 1 of reaction sequence 1.
2. Nitrite => Ammonia. Ammonia + 3 NAD+ + 2 H2O <=> Nitrite + 3 NADH + 3 H+ (R00787, EC 1.7.1.15, 1.7.1.4). Catalysed by nitrite reductase (NADH) large subunit: PFAS1_27475; nitrite reductase (NADH) small subunit: PFAS1_27470; nitrite reductase [NAD(P)H] small subunit: PFAS1_20615; nitrite reductase [NAD(P)H] large subunit: PFAS1_20620.

## Further reactions
* Nitrite => Ammonia. Ammonia + 3 NADP+ + 2 H2O <=> Nitrite + 3 NADPH + 3 H+ (R00789, EC 1.7.1.4). Catalysed by nitrite reductase [NAD(P)H] small subunit: PFAS1_20615; nitrite reductase [NAD(P)H] large subunit: PFAS1_20620.
* Carbamoyl phosphate => Carbamate. ATP + Carbamate <=> ADP + Carbamoyl phosphate (R01395, EC 2.7.2.2). Catalysed by carbamate kinase: PFAS1_23040.
* Ammonia => L-Glutamine. ATP + L-Glutamate + Ammonia <=> ADP + Orthophosphate + L-Glutamine (R00253, EC 6.3.1.2). Catalysed by glutamine synthetase: PFAS1_04175, PFAS1_09435, PFAS1_12615, PFAS1_12625, PFAS1_18590, PFAS1_22410, PFAS1_22915, PFAS1_24960, PFAS1_25960, PFAS1_28375.
* L-Glutamate <=> Ammonia. L-Glutamate + NAD+ + H2O <=> 2-Oxoglutarate + Ammonia + NADH + H+ (R00243, EC 1.4.1.2). Catalysed by glutamate dehydrogenase: PFAS1_25540.
* L-Glutamate <=> Ammonia. L-Glutamate + NADP+ + H2O <=> 2-Oxoglutarate + Ammonia + NADPH + H+ (R00248, EC 1.4.1.13, 1.4.1.4). Catalysed by glutamate dehydrogenase (NADP+): PFAS1_15370; glutamate synthase (NADPH) large chain: PFAS1_09090; glutamate synthase (NADPH) small chain: PFAS1_09085.
* L-Glutamine => L-Glutamate. 2 L-Glutamate + NADP+ <=> L-Glutamine + 2-Oxoglutarate + NADPH + H+ (R00114, EC 1.4.1.13). Catalysed by glutamate synthase (NADPH) large chain: PFAS1_09090; glutamate synthase (NADPH) small chain: PFAS1_09085.
* CO2 => HCO3-. HCO3- + H+ <=> CO2 + H2O (R10092, EC 4.2.1.1). Catalysed by carbonic anhydrase: PFAS1_10595, PFAS1_15950, PFAS1_28070.
* HCO3- + Cyanate => Carbamate. Cyanate + H+ + HCO3- <=> CO2 + Carbamate (R03546, EC 4.2.1.104). Catalysed by cyanate lyase: PFAS1_28065.
* Hydroxylamine => Ammonia. Ammonia + NAD+ + H2O <=> Hydroxylamine + NADH + H+ (R00143, EC 1.7.99.1). Catalysed by nitrite reductase (NO-forming) / hydroxylamine reductase: PFAS1_27715.
* 2-Nitropropane => Nitrite. Ethylnitronate + Oxygen + Reduced FMN <=> Acetaldehyde + Nitrite + FMN + H2O (R00025, EC 1.13.12.16). Catalysed by nitronate monooxygenase: PFAS1_14120, PFAS1_25205.
* Nitrile => Ammonia. Nitrile + 2 H2O <=> Carboxylate + Ammonia (R00540, EC 3.5.5.1). Catalysed by nitrilase: PFAS1_00665, PFAS1_26850, PFAS1_28105.

## Other genes on the map
* PFAS1_20630: MFS transporter [K02575]
* PFAS1_25020: MFS transporter [K02575]
* PFAS1_25025: nitrate/nitrite transporter [K02575]

The pathway described above: Nitrogen metabolism - Pseudomonas frederiksbergensis
KEGG pathway pfk00910
Class: Metabolism > Energy metabolism

## Modules complete in this genome
* Denitrification, nitrate => nitrogen (M00529)
* Assimilatory nitrate reduction, nitrate => ammonia (M00531)
* Dissimilatory nitrate reduction, nitrate => ammonia (M00530)
